Starch and sucrose metabolism - Spongiibacter nanhainus
KEGG pathway snan00500
Organism: Spongiibacter nanhainus (Prokaryotes > Bacteria > other Gammaproteobacteria > Spongiibacter)
The steps and any description are KEGG's general ones. This genome's genes are matched to them by orthology.
Only part of this genome's gene assignments is listed here.
Class: Metabolism > Carbohydrate metabolism

[Reactions]
D-Glucose 1-phosphate => UDP-glucose. UTP + D-Glucose 1-phosphate <=> Diphosphate + UDP-glucose (R00289, EC 2.7.7.9). Catalysed by UTP--glucose-1-phosphate uridylyltransferase: galU (I6N98_14195).
D-Glucose 1-phosphate <=> D-Glucose 6-phosphate (R08639, EC 5.4.2.2). Catalysed by phosphomannomutase / phosphoglucomutase: I6N98_17985.
D-Glucose => D-Glucose 6-phosphate. ATP + D-Glucose <=> ADP + D-Glucose 6-phosphate (R00299, EC 2.7.1.2). Catalysed by glucokinase: glk (I6N98_14010).
D-Glucose 6-phosphate <=> D-Fructose 6-phosphate (R00771, EC 5.3.1.9). Catalysed by glucose-6-phosphate isomerase: pgi (I6N98_14185).
D-Fructose => D-Fructose 6-phosphate. ATP + D-Fructose <=> ADP + D-Fructose 6-phosphate (R00760, EC 2.7.1.4). Catalysed by fructokinase: I6N98_04390.
UDP-glucose => Cellulose. UDP-glucose + Cellulose <=> UDP + Cellulose (R02889, EC 2.4.1.12). Catalysed by cellulose synthase (UDP-forming): bcsA (I6N98_15990).
